Organism: Spirodela polyrhiza
Source: MapMan bin assignment (MapMan store resource 545)

Subgroup 2 (4):
spipo16g0028000, spipo1g0050400, spipo5g0045700, spipo7g0028000

MapMan bin: External stimuli response > pathogen > defense mechanisms > defensin activities
Identifier: 26.9.3.2
Parent bin: External stimuli response > pathogen > defense mechanisms
Child terms with annotated genes: External stimuli response > pathogen > defense mechanisms > defensin activities > defensin (PDF2) (4)
